MapMan bin: Cell division > cell cycle organisation > metaphase to anaphase transition > Anaphase-Promoting Complex/Cyclosome (APC/C)-dependent ubiquitination > E2 ubiquitin-conjugating protein
Species: Glycine max
Database: MapMan bin assignment (MapMan store resource 533)
Identifier: 13.2.4.1.2
Parent bin: Cell division > cell cycle organisation > metaphase to anaphase transition > Anaphase-Promoting Complex/Cyclosome (APC/C)-dependent ubiquitination

Genes assigned to this bin (4):
- LOC100527864 (ubiquitin-conjugating enzyme)
- LOC100820153 (probable ubiquitin-conjugating enzyme E2 C)
- LOC100813446 (probable ubiquitin-conjugating enzyme E2 C)
- LOC100305664 (ubiquitin-conjugating enzyme E2)
